Pathway: Xylene degradation - Emticicia oligotrophica
KEGG pathway eol00622
Organism: Emticicia oligotrophica (Prokaryotes > Bacteria > Bacteroidota > Emticicia)
Projected from a reference pathway through KEGG orthologs, so not all of it need apply to this organism.
Only part of this genome's gene assignments is listed here.
Class: Metabolism > Xenobiotics biodegradation and metabolism

Reactions
* 4-Methylcatechol => 2-Hydroxy-5-methyl-cis,cis-muconic semialdehyde. 4-Methylcatechol + Oxygen <=> 2-Hydroxy-5-methyl-cis,cis-muconic semialdehyde (R05295, EC 1.13.11.2). Catalysed by catechol 2,3-dioxygenase: Emtol_3447.
* 2,3-Dihydroxytoluene => 2-Hydroxy-6-keto-2,4-heptadienoate. 2,3-Dihydroxytoluene + Oxygen <=> 2-Hydroxy-6-keto-2,4-heptadienoate (R04089, EC 1.13.11.2). Catalysed by catechol 2,3-dioxygenase: Emtol_3447.
